Phosphotransferase system (PTS) - Desulfoglaeba alkanexedens
KEGG pathway dax02060
Organism: Desulfoglaeba alkanexedens (Prokaryotes > Bacteria > Thermodesulfobacteriota > Desulfoglaeba)
The steps and any description are KEGG's general ones. This genome's genes are matched to them by orthology.
Class: Environmental Information Processing > Membrane transport

The phosphoenolpyruvate (PEP)-dependent phosphotransferase system (PTS) is a major mechanism used by bacteria for uptake of carbohydrates, particularly hexoses, hexitols, and disaccharides, where the source of energy is from PEP. The PTS consists of two general components, enzyme I (EI) and histidine phosphocarrier protein (HPr), and of membrane-bound sugar specific permeases (enzymes II). Each enzyme II (EII) complex consists of one or two hydrophobic integral membrane domains (domains C and D) and two hydrophilic domains (domains A and B). EII complexes may exist as distinct proteins or as a single multidomain protein. The PTS catalyzes the uptake of carbohydrates and their conversion into their respective phosphoesters during transport. There are four successive phosphoryl transfers in the PTS. Initial autophosphorylation of EI, using PEP as a substrate, is followed by transfer of the phosphoryl group from EI to HPr. EIIA catalyzes the self-phosphoryl transfer from HPr after which the phosphoryl group is transferred to histidine or cysteine residues of EIIB. The sugar is transported through the membrane-bound EIIC and is phosphorylated by the appropriate sugar-specific EIIB.

Interactions and regulation (reference wiring, genes placed by orthology):
- Key: -> activation, -| inhibition, => induced expression, =| repressed expression, --- binding, -+- dissociation, ..> indirect effect, -/- lost interaction, ... state change.
- ptsP -> FDQ92_13015 [ptsH] (phosphorylation)
- FDQ92_13015 [ptsH] -> FDQ92_13345 [manXa] (phosphorylation)
- FDQ92_13345 [manXa] is linked to D-Mannose 6-phosphate (relation type not given)
- D-Mannose is linked to FDQ92_13345 [manXa] (relation type not given)
- Nitrogen is linked to FDQ92_13355 [ptsN] (relation type not given)

Genes:
- ptsP (FDQ92_13010): phosphoenolpyruvate--protein phosphotransferase [K08483; EC 2.7.3.9]
- FDQ92_13015: HPr family phosphocarrier protein [K02784]
- FDQ92_13345: PTS sugar transporter subunit IIA [K02793; EC 2.7.1.191]
- FDQ92_13355: PTS sugar transporter subunit IIA [K02806; EC 2.7.1.-]
